TRNA-queuosine biosynthesis in Tenacibaculum pelagium

Class: tRNA modification. Proteins placed by automatic annotation (unreviewed entries).

Member: tRNA-guanosine(34) preQ1 transglycosylase (EC 2.4.2.29). Genes: tgt (H3Z83_02430, A0A839ALT9)
  7-aminomethyl-7-carbaguanine + guanosine(34) in tRNA = 7-aminomethyl-7-carbaguanosine(34) in tRNA + guanine [RHEA:24104]
Member: S-adenosylmethionine:tRNA ribosyltransferase-isomerase (EC 2.4.99.17). Genes: queA (H3Z83_04415, A0A839AMP0)
  7-aminomethyl-7-carbaguanosine(34) in tRNA + S-adenosyl-L-methionine = epoxyqueuosine(34) in tRNA + adenine + L-methionine + 2 H(+) [RHEA:32155]
Member: epoxyqueuosine reductase (EC 1.17.99.6). Genes: queG (H3Z83_10190, A0A839AP61)
  epoxyqueuosine(34) in tRNA + AH2 = queuosine(34) in tRNA + A + H2O [RHEA:32159]
